Glycogen biosynthesis in Paucimonas lemoignei

Class: Glycan biosynthesis. Proteins placed by automatic annotation (unreviewed entries).

Member: starch synthase (EC 2.4.1.21). Genes: glgA (EDC30_101337, A0A4R3I3I1)
  [(1->4)-alpha-D-glucosyl](n) + ADP-alpha-D-glucose = [(1->4)-alpha-D-glucosyl](n+1) + ADP + H(+) [RHEA:18189]
Other members. Genes: glgB (EDC30_101343, A0A4R3I0Z7)
